Roseitalea-porphyridii (paromita98/RECONSTRUCTION-OF-GENOME-SCALE-METABOLIC-MODEL): L-tryptophan degradation IV (via indole-3-lactate)
Organism: Roseitalea porphyridii
9 reactions and 2 genes.

1. L-Tryptophan:2-oxoglutarate aminotransferase (rxn00483_c0), EC 2.6.1.1, 2.6.1.57, 2.6.1.27
   2-Oxoglutarate + L-Tryptophan <-> L-Glutamate + Indolepyruvate  (cytosol)
   Genes: NZ_CP036532_1_2778055_2776880 or NZ_CP036532_1_3059299_3058163

2. 5-Hydroxy-L-tryptophan:2-oxoglutarate aminotransferase (rxn01947_c0), EC 2.6.1.1, 2.6.1.57, 2.6.1.27
   2-Oxoglutarate + 5-Hydroxy-L-tryptophan <-> L-Glutamate + 5-Hydroxyindolepyruvate  (cytosol)
   Genes: NZ_CP036532_1_2778055_2776880 or NZ_CP036532_1_3059299_3058163

3. Indolelactate:NAD+ oxidoreductase (rxn01447_c0), EC 1.1.1.110, 1.1.1.222
   NAD + Indolelactate <-> H+ + NADH + Indolepyruvate  (cytosol)

4. Phenyllactate:NAD+ oxidoreductase (rxn00997_c0), EC 1.1.1.110, 1.1.1.222
   NAD + PLCT <-> H+ + NADH + Phenylpyruvate  (cytosol)

5. Phenyllactate:NADP+ oxidoreductase (rxn00998_c0), EC 1.1.1.110, 1.1.1.222
   NADP + PLCT <-> H+ + NADPH + Phenylpyruvate  (cytosol)

6. 4-hydroxyphenyllactate:NAD+ oxidoreductase (rxn02392_c0), EC 1.1.1.110, 1.1.1.222
   NAD + HPL <-> H+ + NADH + p-hydroxyphenylpyruvate  (cytosol)

7. (R)-3-(4-hydroxyphenyl)lactate:NAD+ 2-oxidoreductase (rxn02393_c0), EC 1.1.1.110, 1.1.1.222
   NAD + (R)-3-(4-Hydroxyphenyl)lactate <-> H+ + NADH + p-hydroxyphenylpyruvate  (cytosol)

8. 4-Hydroxyphenyllactate:NADP+ oxidoreductase (rxn02394_c0), EC 1.1.1.110, 1.1.1.222
   NADP + HPL <-> H+ + NADPH + p-hydroxyphenylpyruvate  (cytosol)

9. (R)-3-(4-hydroxyphenyl)lactate:NADP+ 2-oxidoreductase (rxn02395_c0), EC 1.1.1.110, 1.1.1.222
   NADP + (R)-3-(4-Hydroxyphenyl)lactate <-> H+ + NADPH + p-hydroxyphenylpyruvate  (cytosol)

Genes: NZ_CP036532_1_2778055_2776880, NZ_CP036532_1_3059299_3058163